One subsystem of Gut microbiome atlas model msp_0303, a genome-scale metabolic model of unclassified Clostridiales 5 (metagenomic species pangenome msp_0303): 5 reactions.
The model file names no subsystems; reactions are grouped by the subsystem or pathway that their identifiers have in BiGG, VMH, KEGG or MetaCyc, so a group may be only a fragment of its pathway.

1. 3-Aminopropanoate:2-oxoglutarate aminotransferase, EC 2.6.1.19, 2.6.1.55
   2-Oxoglutarate + beta-Alanine ⇌ L-Glutamate + 3-Oxopropanoate  (cytosol)

2. 3-Oxopropanoate:NAD+ oxidoreductase (decarboxylating,, EC 1.2.1.18, 1.2.1.27
   NAD + CoA + 3-Oxopropanoate → NADH + CO2 + Acetyl-CoA  (cytosol)

3. 3-Oxopropanoate:NADP+ oxidoreductase (decarboxylating,, EC 1.2.1.18
   NADP + CoA + 3-Oxopropanoate → NADPH + CO2 + Acetyl-CoA  (cytosol)

4. 3-Hydroxypropionyl-CoA hydro-lyase, EC 4.2.1.17
   3-Hydroxypropanoyl-CoA ⇌ H2O + Acrylyl-CoA  (cytosol)

5. Propanoyl-CoA:(acceptor) 2,3-oxidoreductase, EC 1.3.99.3
   Acrylyl-CoA + FADH2 → FAD + Propionyl-CoA  (cytosol)

Subsystem: beta-Alanine metabolism